Purine nucleoside salvage in Palleronia sediminis

Class: Purine metabolism. Proteins placed by automatic annotation (unreviewed entries).

Other members. Genes: E2L08_04520 (A0A4R6AFN8)
